Lipopolysaccharide biosynthesis in unclassified Prevotella (metagenomic species pangenome msp_0948)
Subsystem of Gut microbiome atlas model msp_0948, a genome-scale metabolic model of unclassified Prevotella (metagenomic species pangenome msp_0948). It holds 6 reactions.
The model file names no subsystems; reactions are grouped by the subsystem or pathway that their identifiers have in BiGG, VMH, KEGG or MetaCyc, so a group may be only a fragment of its pathway.

1. 2-Dehydro-3-deoxy-D-octonate-8-phosphate (rxn02331), EC 2.5.1.55, 4.1.2.16
   H2O + Phosphoenolpyruvate + D-Arabinose5-phosphate -> Phosphate + H+ + 3-Deoxy-D-manno-octulosonate8-phosphate  (cytosol)

2. CTP:3-deoxy-D-manno-octulosonate cytidylyltransferase (rxn02405), EC 2.7.7.38
   CTP + KDO -> PPi + CMP-KDO  (cytosol)

3. ATP:2,3,2',3'-tetrakis(3-hydroxytetradecanoyl)-D-glucosaminyl-beta- (rxn03181), EC 2.7.1.130
   ATP + Lipid A disaccharide -> ADP + Lipid IV(A)  (cytosol)

4. (R)-3-Hydroxytetradecanoly-[acyl-carrier-protein]:UDP-N-acetyl- (rxn06729), EC 2.3.1.129
   UDP-N-acetylglucosamine + HMA -> UDP-3-O-(beta-hydroxymyristoyl)-N-acetylglucosamine + ACP  (cytosol)

5. UDP-3-O-acetylglucosamine deacetylase (rxn03146), EC 3.5.1.-
   H2O + UDP-3-O-(beta-hydroxymyristoyl)-N-acetylglucosamine -> Acetate + UDP-3-O-(beta-hydroxymyristoyl)-D-glucosamine  (cytosol)

6. UDP-3-O-(3-hydroxymyristoyl)glucosamine acyltransferase (rxn06723), EC 2.3.1.-
   UDP-3-O-(beta-hydroxymyristoyl)-D-glucosamine + HMA -> H+ + UDP-2,3-bis(3-hydroxytetradecanoyl)glucosamine + ACP  (cytosol)